One subsystem of EMBL GEMs Prochlorococcus marinus str MIT 9312, a genome-scale metabolic model of Prochlorococcus marinus str MIT 9312: 4 reactions.
The model file names no subsystems; reactions are grouped by the subsystem or pathway that their identifiers have in BiGG, VMH, KEGG or MetaCyc, so a group may be only a fragment of its pathway.

- ATP + 7 Coenzyme A + 6 Flavin adenine dinucleotide oxidized + 6 H2O + 6 Nicotinamide adenine dinucleotide + Tetradecanoate (n-C14:0) → 7 Acetyl-CoA + AMP + 6 Flavin adenine dinucleotide reduced + 6 H+ + 6 Nicotinamide adenine dinucleotide - reduced + Diphosphate in the cytosol. Fatty acid oxidation (tetradecanoate), no gene assigned.
- ATP + 9 Coenzyme A + 7 Flavin adenine dinucleotide oxidized + 8 H2O + 8 Nicotinamide adenine dinucleotide + Octadecenoate (n-C18:1) → 9 Acetyl-CoA + AMP + 7 Flavin adenine dinucleotide reduced + 8 H+ + 8 Nicotinamide adenine dinucleotide - reduced + Diphosphate in the cytosol. FAO10, no gene assigned.
- ATP + 9 Coenzyme A + 8 Flavin adenine dinucleotide oxidized + 8 H2O + 8 Nicotinamide adenine dinucleotide + Octadecanoate (n-C18:0) → 9 Acetyl-CoA + AMP + 8 Flavin adenine dinucleotide reduced + 8 H+ + 8 Nicotinamide adenine dinucleotide - reduced + Diphosphate in the cytosol. Fatty acid oxidation (octadecanoate), no gene assigned.
- H2O + Phosphatidyl 1D myo inositol → 1,2-Diacyl-sn-glycerol (dihexadecanoyl, n-C16:0) + H+ + 1D-myo-Inositol 1-phosphate in the cytosol. PLCD, no gene assigned.

Subsystem: Fatty Acid Metabolism